Asparagine biosynthesis in Candidatus Vesicomyosocius okutanii HA

Genome GCF_000010405.1 (Gammaproteobacteria); 1 of 2 orthologous groups present.

- AsnB, Asparagine synthetase B (glutamine-hydrolyzing) (COG0367; EC 6.3.5.4): COSY_RS01730 (WP_011929746.1, 590 aa)
Not found in this genome: AsnA (COG2502)
